Peptidoglycan biosynthesis in Pedobacter endophyticus

Class: Cell wall biogenesis. Proteins placed by automatic annotation (unreviewed entries).

Member: D-alanine--D-alanine ligase (EC 6.3.2.4). Genes: ddl (IZT61_00625, A0A7S9KZR4)
  2 D-alanine + ATP = D-alanyl-D-alanine + ADP + phosphate + H(+) [RHEA:11224]
Member: UDP-N-acetylmuramate dehydrogenase (EC 1.3.1.98). Genes: murB (IZT61_10100, A0A7S9L314)
  UDP-N-acetyl-alpha-D-muramate + NADP(+) = UDP-N-acetyl-3-O-(1-carboxyvinyl)-alpha-D-glucosamine + NADPH + H(+) [RHEA:12248]
Member: glutamate racemase (EC 5.1.1.3). Genes: murI (IZT61_19705, A0A7S9KYK7)
  L-glutamate = D-glutamate [RHEA:12813]
Member: UDP-N-acetylmuramoyl-L-alanine--D-glutamate ligase (EC 6.3.2.9). Genes: murD (IZT61_07635, A0A7S9Q0X3)
  UDP-N-acetyl-alpha-D-muramoyl-L-alanine + D-glutamate + ATP = UDP-N-acetyl-alpha-D-muramoyl-L-alanyl-D-glutamate + ADP + phosphate + H(+) [RHEA:16429]
Member: UDP-N-acetylglucosamine 1-carboxyvinyltransferase (EC 2.5.1.7). Genes: murA (IZT61_20635, A0A7S9KYZ1)
  phosphoenolpyruvate + UDP-N-acetyl-alpha-D-glucosamine = UDP-N-acetyl-3-O-(1-carboxyvinyl)-alpha-D-glucosamine + phosphate [RHEA:18681]
Member: UDP-N-acetylmuramate--L-alanine ligase (EC 6.3.2.8). Genes: murC (IZT61_07620, A0A7S9PZZ8)
  UDP-N-acetyl-alpha-D-muramate + L-alanine + ATP = UDP-N-acetyl-alpha-D-muramoyl-L-alanine + ADP + phosphate + H(+) [RHEA:23372]
Member: UDP-N-acetylmuramoyl-L-alanyl-D-glutamate--2,6-diaminopimelate ligase (EC 6.3.2.13). Genes: murE (IZT61_07645, A0A7S9Q0V5)
  UDP-N-acetyl-alpha-D-muramoyl-L-alanyl-D-glutamate + meso-2,6-diaminopimelate + ATP = UDP-N-acetyl-alpha-D-muramoyl-L-alanyl-gamma-D-glutamyl-meso-2,6-diaminopimelate + ADP + phosphate + H(+) [RHEA:23676]
Member: peptidoglycan glycosyltransferase (EC 2.4.99.28). Genes: mtgA (IZT61_18990, A0A7S9KYE5)
  [GlcNAc-(1->4)-Mur2Ac(oyl-L-Ala-gamma-D-Glu-L-Lys-D-Ala-D-Ala)](n)-di-trans,octa-cis-undecaprenyl diphosphate + beta-D-GlcNAc-(1->4)-Mur2Ac(oyl-L-Ala-gamma-D-Glu-L-Lys-D-Ala-D-Ala)-di-trans,octa-cis-undecaprenyl diphosphate = [GlcNAc-(1->4)-Mur2Ac(oyl-L-Ala-gamma-D-Glu-L-Lys-D-Ala-D-Ala)](n+1)-di-trans,octa-cis-undecaprenyl diphosphate + di-trans,octa-cis-undecaprenyl diphosphate + H(+) [RHEA:23708]
Member: UDP-N-acetylmuramoyl-tripeptide--D-alanyl-D-alanine ligase (EC 6.3.2.10). Genes: murF (IZT61_13645, A0A7U3Q3W4)
  D-alanyl-D-alanine + UDP-N-acetyl-alpha-D-muramoyl-L-alanyl-gamma-D-glutamyl-meso-2,6-diaminopimelate + ATP = UDP-N-acetyl-alpha-D-muramoyl-L-alanyl-gamma-D-glutamyl-meso-2,6-diaminopimeloyl-D-alanyl-D-alanine + ADP + phosphate + H(+) [RHEA:28374]
Member: phospho-N-acetylmuramoyl-pentapeptide-transferase (EC 2.7.8.13). Genes: mraY (IZT61_07640, A0A7S9Q0T2)
  UDP-N-acetyl-alpha-D-muramoyl-L-alanyl-gamma-D-glutamyl-meso-2,6-diaminopimeloyl-D-alanyl-D-alanine + di-trans,octa-cis-undecaprenyl phosphate = di-trans,octa-cis-undecaprenyl diphospho-N-acetyl-alpha-D-muramoyl-L-alanyl-D-glutamyl-meso-2,6-diaminopimeloyl-D-alanyl-D-alanine + UMP [RHEA:28386]
Member: undecaprenyldiphospho-muramoylpentapeptide beta-N-acetylglucosaminyltransferase (EC 2.4.1.227). Genes: murG (IZT61_07625, A0A7S9L2M9)
  di-trans,octa-cis-undecaprenyl diphospho-N-acetyl-alpha-D-muramoyl-L-alanyl-D-glutamyl-meso-2,6-diaminopimeloyl-D-alanyl-D-alanine + UDP-N-acetyl-alpha-D-glucosamine = di-trans,octa-cis-undecaprenyl diphospho-[N-acetyl-alpha-D-glucosaminyl-(1->4)]-N-acetyl-alpha-D-muramoyl-L-alanyl-D-glutamyl-meso-2,6-diaminopimeloyl-D-alanyl-D-alanine + UDP + H(+) [RHEA:31227]
Other members. Genes: IZT61_06780 (A0A7S9L2I6), IZT61_18710 (A0A7S9PYV4), IZT61_04775 (A0A7S9Q0F1), IZT61_12455 (A0A7U3Q3M0), IZT61_16235 (A0A7U3SQ64)
